Amino Acid Metabolism in Pseudorhizobium pelagicum R1 200B4
Subsystem of EMBL GEMs Pseudorhizobium pelagicum R1 200B4, a genome-scale metabolic model of Pseudorhizobium pelagicum R1 200B4. It holds 4 reactions and 5 genes.
The model file names no subsystems; reactions are grouped by the subsystem or pathway that their identifiers have in BiGG, VMH, KEGG or MetaCyc, so a group may be only a fragment of its pathway.

- L-Alanine + H2O + NAD+ -> H+ + NADH + Ammonium + Pyruvate in the cytosol. L-alanine dehydrogenase (EC 1.4.1.1), encoded by WP_037168159.1.
- L-Aspartate 4-semialdehyde + H+ + NADPH + Putrescine -> H2O + NADP+ + Carboxyspermidine in the cytosol. Carboxyspermidine dehydrogenase (EC 1.5.1.43), encoded by WP_037163873.1.
- H+ + Carboxyspermidine -> CO2 + Spermidine in the cytosol. Carboxynorspermidine decarboxylase (EC 4.1.1.96), encoded by WP_051776438.1.
- N2-Acetyl-L-ornithine + L-Glutamate <-> N-Acetyl-L-glutamate + Ornithine in the cytosol. Ornithine transacetylase (EC 2.3.1.35), encoded by WP_037164481.1 or WP_037164995.1.

Genes: WP_037168159.1, WP_051776438.1, WP_037163873.1, WP_037164481.1, WP_037164995.1